One subsystem of EMBL GEMs Hippea maritima DSM 10411, a genome-scale metabolic model of Hippea maritima DSM 10411: 20 reactions and 9 genes.
The model file names no subsystems; reactions are grouped by the subsystem or pathway that their identifiers have in BiGG, VMH, KEGG or MetaCyc, so a group may be only a fragment of its pathway.

1. Murein D,D-endopeptidase (murein5px4p) (periplasm)
   H2O + Two disacharide linked murein units, pentapeptide crosslinked tetrapeptide (A2pm->D-ala) (middle of chain) → Two linked disacharide pentapeptide and tetrapeptide murein units (uncrosslinked, middle of chain)  (periplasm)

2. Murein L,D-endopeptidase (murein3px3p) (periplasm)
   H2O + Two disacharide linked murein units, tripeptide crosslinked tripeptide (A2pm->A2pm) (middle of chain) → Two linked disacharide tripeptide murein units (uncrosslinked, middle of chain)  (periplasm)
   Genes: WP_013681043.1 or WP_013681346.1 or WP_013681777.1 or WP_013681778.1 or WP_013682327.1

3. Murein lytic transglycosylase (murein3p3p) (periplasm)
   Two linked disacharide tripeptide murein units (uncrosslinked, middle of chain) → 2 N-Acetyl-D-glucosamine(anhydrous)N-Acetylmuramyl-tripeptide  (periplasm)
   Genes: WP_013682062.1 or WP_013682487.1

4. GlcNAc-anhMurNAc tripeptide transport in via proton symport (periplasm)
   N-Acetyl-D-glucosamine(anhydrous)N-Acetylmuramyl-tripeptide [periplasm] + H+ [periplasm] → N-Acetyl-D-glucosamine(anhydrous)N-Acetylmuramyl-tripeptide [cytosol] + H+ [cytosol]

5. N-Acetyl-D-glucosamine(anhydrous)N-Acetylmuramyl-tripeptide amidase
   N-Acetyl-D-glucosamine(anhydrous)N-Acetylmuramyl-tripeptide + H2O → L-alanine-D-glutamate-meso-2,6-diaminoheptanedioate + N-Acetyl-D-glucosamine(anhydrous)N-Acetylmuramic acid  (cytosol)
   Genes: WP_013681057.1

6. UDP-N-acetylmuramate:L-alanyl-gamma-D-glutamyl-meso-diaminopimelate ligase
   L-alanine-D-glutamate-meso-2,6-diaminoheptanedioate + ATP + UDP-N-acetylmuramate → ADP + H+ + Phosphate + UDP-N-acetylmuramoyl-L-alanyl-D-gamma-glutamyl-meso-2,6-diaminopimelate  (cytosol)

7. N-Acetyl-D-glucosamine(anhydrous)N-Acetylmuramyl beta -1,4-N-acetylglucosaminidase
   N-Acetyl-D-glucosamine(anhydrous)N-Acetylmuramic acid + H2O → N-Acetyl-D-glucosamine + 1,6-anhydrous-N-Acetylmuramate  (cytosol)
   Genes: WP_013681969.1

8. N-acetylglucosamine kinase, EC 2.7.1.59
   N-Acetyl-D-glucosamine + ATP → N-Acetyl-D-glucosamine 6-phosphate + ADP + H+  (cytosol)

9. 1,6-anhydrous-N-Acetylmuramate kinase
   1,6-anhydrous-N-Acetylmuramate + ATP + H2O → N-acetylmuramate 6-phosphate + ADP + H+  (cytosol)

10. N-Acetyl-D-glucosamine(anhydrous)N-Acetylmuramyl-tripeptide beta -1,4-N-acetylglucosaminidase
   N-Acetyl-D-glucosamine(anhydrous)N-Acetylmuramyl-tripeptide + H2O → N-Acetyl-D-glucosamine + 1,6-anhydrous-N-Acetylmuramyl-tripeptide  (cytosol)
   Genes: WP_013681969.1

11. Anhydrous-N-Acetylmuramyl-tripeptide amidase
   1,6-anhydrous-N-Acetylmuramyl-tripeptide + H2O → L-alanine-D-glutamate-meso-2,6-diaminoheptanedioate + 1,6-anhydrous-N-Acetylmuramate  (cytosol)
   Genes: WP_013681057.1

12. Murein L,D-endopeptidase (murein5px3p) (periplasm)
   H2O + Two disacharide linked murein units, pentapeptide corsslinked tripeptide (A2pm->A2pm) (middle of chain) → Two linked disacharide pentapeptide and tripeptide murein units (uncrosslinked, middle of chain)  (periplasm)
   Genes: WP_013681043.1 or WP_013681346.1 or WP_013681777.1 or WP_013681778.1 or WP_013682327.1

13. Murein lytic transglycosylase (murein4p4p) (periplasm)
   Two linked disacharide tetrapeptide murein units (uncrosslinked, middle of chain) → 2 N-Acetyl-D-glucosamine(anhydrous)N-Acetylmuramyl-tetrapeptide  (periplasm)
   Genes: WP_013682062.1 or WP_013682487.1

14. N-Acetyl-D-glucosamine(anhydrous)N-Acetylmuramyl-tetrapeptide amidase (periplasm)
   N-Acetyl-D-glucosamine(anhydrous)N-Acetylmuramyl-tetrapeptide + H2O → L-alanine-D-glutamate-meso-2,6-diaminoheptanedioate-D-alanine + N-Acetyl-D-glucosamine(anhydrous)N-Acetylmuramic acid  (periplasm)
   Genes: WP_013681057.1

15. GlcNAc-anhMurNAc tetrapeptide transport in via proton symport (periplasm)
   N-Acetyl-D-glucosamine(anhydrous)N-Acetylmuramyl-tetrapeptide [periplasm] + H+ [periplasm] → N-Acetyl-D-glucosamine(anhydrous)N-Acetylmuramyl-tetrapeptide [cytosol] + H+ [cytosol]

16. N-Acetyl-D-glucosamine(anhydrous)N-Acetylmuramyl-tetrapeptide amidase
   N-Acetyl-D-glucosamine(anhydrous)N-Acetylmuramyl-tetrapeptide + H2O → L-alanine-D-glutamate-meso-2,6-diaminoheptanedioate-D-alanine + N-Acetyl-D-glucosamine(anhydrous)N-Acetylmuramic acid  (cytosol)
   Genes: WP_013681057.1

17. Tetrapeptide L,D-carboxypeptidase
   L-alanine-D-glutamate-meso-2,6-diaminoheptanedioate-D-alanine + H2O → L-alanine-D-glutamate-meso-2,6-diaminoheptanedioate + D-Alanine  (cytosol)

18. N-Acetyl-D-glucosamine(anhydrous)N-Acetylmuramyl-tetrapeptide beta -1,4-N-acetylglucosaminidase
   N-Acetyl-D-glucosamine(anhydrous)N-Acetylmuramyl-tetrapeptide + H2O → N-Acetyl-D-glucosamine + 1,6-anhydrous-N-Acetylmuramyl-tetrapeptide  (cytosol)
   Genes: WP_013681969.1

19. Anhydrous-N-Acetylmuramyl-tetrapeptide amidase
   1,6-anhydrous-N-Acetylmuramyl-tetrapeptide + H2O → L-alanine-D-glutamate-meso-2,6-diaminoheptanedioate-D-alanine + 1,6-anhydrous-N-Acetylmuramate  (cytosol)
   Genes: WP_013681057.1

20. Murein lytic transglycosylase (murein4p3p) (periplasm)
   Two linked disacharide tetrapeptide and tripeptide murein units (uncrosslinked, middle of chain) → N-Acetyl-D-glucosamine(anhydrous)N-Acetylmuramyl-tripeptide + N-Acetyl-D-glucosamine(anhydrous)N-Acetylmuramyl-tetrapeptide  (periplasm)
   Genes: WP_013682062.1 or WP_013682487.1

Subsystem: Murein Recycling